# Photosynthesis > photophosphorylation > photosystem II > photosynthetic acclimation > non-photochemical quenching (NPQ) > qH-type antenna quenching > regulatory protein (ROQH1)

Organism: Arabidopsis thaliana
Source: MapMan bin assignment (MapMan store resource 532)

Genes assigned to this bin (1):
- AT4G31530 (NAD(P)-binding Rossmann-fold superfamily protein)

Identifier: 1.1.1.5.3.2.3
Parent bin: Photosynthesis > photophosphorylation > photosystem II > photosynthetic acclimation > non-photochemical quenching (NPQ) > qH-type antenna quenching
